Folate Metabolism in Algoriphagus antarcticus DSM 15986
Subsystem of EMBL GEMs Algoriphagus antarcticus DSM 15986, a genome-scale metabolic model of Algoriphagus antarcticus DSM 15986. It holds 10 reactions and 9 genes.
The model file names no subsystems; reactions are grouped by the subsystem or pathway that their identifiers have in BiGG, VMH, KEGG or MetaCyc, so a group may be only a fragment of its pathway.

1. Alkaline phosphatase  Dihydroneopterin (AKP1), EC 3.1.3.1
   2-Amino-4-hydroxy-6-(erythro-1,2,3-trihydroxypropyl)dihydropteridine triphosphate + 3 H2O => Dihydroneopterin + 2 H+ + 3 Phosphate  (cytosol)
   Genes: WP_086542500.1

2. Glycolaldehyde dehydrogenase (GCALDD), EC 1.2.1.21
   Glycolaldehyde + H2O + Nicotinamide adenine dinucleotide => Glycolate + 2 H+ + Nicotinamide adenine dinucleotide - reduced  (cytosol)
   Genes: WP_086540121.1

3. 2-amino-4-hydroxy-6-hydroxymethyldihydropteridine diphosphokinase (HPPK)
   ATP + 2 Amino 4 hydroxy 6 hydroxymethyl 7 8 dihydropteridine => AMP + H+ + 2 Amino 4 hydroxy 6 hydroxymethyl 7 8 dihydropteridine diphosphate  (cytosol)
   Genes: WP_086541849.1

4. Dihydropteroate synthase (FOLD3), EC 2.5.1.15
   4-Aminobenzoate + 2 Amino 4 hydroxy 6 hydroxymethyl 7 8 dihydropteridine diphosphate => Dihydropteroate + Diphosphate  (cytosol)
   Genes: WP_086542822.1

5. Methylenetetrahydrofolate dehydrogenase (NADP) (MTHFD), EC 1.5.1.5
   5,10-Methylenetetrahydrofolate + Nicotinamide adenine dinucleotide phosphate <=> 5,10-Methenyltetrahydrofolate + Nicotinamide adenine dinucleotide phosphate - reduced  (cytosol)
   Genes: WP_086542867.1

6. Methenyltetrahydrofolate cyclohydrolase (MTHFC), EC 3.5.4.9
   H2O + 5,10-Methenyltetrahydrofolate <=> 10-Formyltetrahydrofolate + H+  (cytosol)
   Genes: WP_086542867.1

7. Formyltetrahydrofolate deformylase (FTHFD), EC 3.5.1.10
   10-Formyltetrahydrofolate + H2O => Formate + H+ + 5,6,7,8-Tetrahydrofolate  (cytosol)
   Genes: WP_086541724.1

8. Tetrahydrofolate aminomethyltransferase (THFAT), EC 2.1.2.10
   H2O + 5,10-Methenyltetrahydrofolate => 5-Formyltetrahydrofolate + H+  (cytosol)
   Genes: WP_086541707.1

9. 5 formethyltetrahydrofolate cyclo ligase (FTHFCL), EC 6.3.3.2
   5-Formyltetrahydrofolate + ATP => ADP + 5,10-Methenyltetrahydrofolate + Phosphate  (cytosol)
   Genes: WP_086541400.1

10. 5 10 methylenetetrahydrofolatereductase  NADPH (MTHFR3), EC 1.5.1.20
   2 H+ + 5,10-Methylenetetrahydrofolate + Nicotinamide adenine dinucleotide phosphate - reduced => 5-Methyltetrahydrofolate + Nicotinamide adenine dinucleotide phosphate  (cytosol)
   Genes: WP_086540856.1

Genes: WP_086542500.1, WP_086542822.1, WP_086541400.1, WP_086541724.1, WP_086540121.1, WP_086541849.1, WP_086542867.1, WP_086540856.1, WP_086541707.1